Organism: Neorhizobium galegae bv. orientalis str. HAMBI 540. Proteins placed by automatic annotation (unreviewed entries).

Sub-pathway: UDP-alpha-D-glucuronate from UDP-alpha-D-glucose
Step 1 of 1: UDP-glucose 6-dehydrogenase (EC 1.1.1.22). Genes: rkpK (RG540_CH12830, A0A068SNX4)
  UDP-alpha-D-glucose + 2 NAD(+) + H2O = UDP-alpha-D-glucuronate + 2 NADH + 3 H(+) [RHEA:23596]

Pathway: UDP-alpha-D-glucuronate biosynthesis (nucleotide-sugar biosynthesis) in Neorhizobium galegae bv. orientalis str. HAMBI 540.
